Sulfur relay system - Coccinella septempunctata (seven-spotted ladybird)
KEGG pathway cset04122
Organism: Coccinella septempunctata (seven-spotted ladybird) (Eukaryotes > Animals > Insects > Coleoptera)
The steps and any description are KEGG's general ones. This genome's genes are matched to them by orthology.
Class: Genetic Information Processing > Folding, sorting and degradation

Ubiquitin and ubiquitin-like proteins (Ubls) are signalling messengers that control many cellular functions, such as cell proliferation, apoptosis, and DNA repair. It is suggested that Ub-protein modification evolved from prokaryotic sulfurtransfer systems. Molybdenum cofactor (Moco) and thiamin are sulfur-containing cofactors whose biosynthesis includes a key sulfur transfer step that uses unique sulfur carrier proteins, MoaD and ThiS. Ubiquitin, MoaD, and ThiS are all structurally related proteins whose C-termini are activated through adenylation by homologous E1-like enzymes. s2T biosynthesis may share similar chemistry with Moco and thiamin synthesis. In Saccharomyces cerevisiae, Urm1 and Uba4 function as part of a ubl protein conjugation system, though they have sequence homology to bacterial sulfur-transfer enzymes and the ability to function in sulfur transfer.

## Interactions and regulation (reference wiring, genes placed by orthology)
- Key: -> activation, -| inhibition, => induced expression, =| repressed expression, --- binding, -+- dissociation, ..> indirect effect, -/- lost interaction, ... state change.
- Ctu1 -> Ctu2
- Nfs1 -> Uba4
- Urm1 -> Uba4
- Mocs2B --- Uba4; Mocs2A

## Genes
- Nfs1 (123311358): cysteine desulfurase, mitochondrial [K04487; EC 2.8.1.7]
- Urm1 (123307950): ubiquitin-related modifier 1 homolog [K12161]
- Uba4 (123318468): adenylyltransferase and sulfurtransferase MOCS3 [K11996; EC 2.7.7.80, 2.8.1.11]
- Ctu1 (123313858): cytoplasmic tRNA 2-thiolation protein 1 [K14168; EC 2.7.7.-]
- Ctu2 (123314259): cytoplasmic tRNA 2-thiolation protein 2-A [K14169]
- Mocs2A (123308635): molybdopterin synthase sulfur carrier subunit [K21232]
- Mocs2B (123308634): molybdopterin synthase catalytic subunit [K03635; EC 2.8.1.12]
